Organism: Colletotrichum gloeosporioides. Proteins placed by automatic annotation (unreviewed entries).

Sub-pathway: AMP from adenine
Step 1 of 1: adenine phosphoribosyltransferase (EC 2.4.2.7). Genes: GCG54_00002083 (A0A8H4CJV4)
  AMP + diphosphate = 5-phospho-alpha-D-ribose 1-diphosphate + adenine [RHEA:16609]

Not placed at a step:
Other members. Genes: GCG54_00006075 (A0A8H4FL53)

Pathway: AMP biosynthesis via salvage pathway (purine metabolism) in Colletotrichum gloeosporioides.
